Organism: Eucalyptus grandis
Source: MapMan bin assignment (PLAZA 5.0)

Genes assigned to this bin (3):
- LOC104441907 (23.6 kDa heat shock protein, mitochondrial)
- LOC104441911 (small heat shock protein, chloroplastic)
- LOC104443693 (23.6 kDa heat shock protein, mitochondrial)

MapMan bin: Protein homeostasis > protein quality control > smallHsp holdase chaperone activities > class-M-I protein
Identifier: 19.1.8.8
Parent bin: Protein homeostasis > protein quality control > smallHsp holdase chaperone activities
